Organism: Sphingomonas panacis. Proteins placed by automatic annotation (unreviewed entries).

Sub-pathway: IMP from 5-formamido-1-(5-phospho-D-ribosyl)imidazole-4-carboxamide
Step 1 of 1: IMP cyclohydrolase (EC 3.5.4.10); phosphoribosylaminoimidazolecarboxamide formyltransferase (EC 2.1.2.3). Genes: purH (AWL63_05810, A0A1B3Z806)
  IMP + H2O = 5-formamido-1-(5-phospho-D-ribosyl)imidazole-4-carboxamide [RHEA:18445]
  (6R)-10-formyltetrahydrofolate + 5-amino-1-(5-phospho-beta-D-ribosyl)imidazole-4-carboxamide = 5-formamido-1-(5-phospho-D-ribosyl)imidazole-4-carboxamide + (6S)-5,6,7,8-tetrahydrofolate [RHEA:22192]

Sub-pathway: N(1)-(5-phospho-D-ribosyl)glycinamide from 5-phospho-alpha-D-ribose 1-diphosphate
Step 1 of 2: amidophosphoribosyltransferase (EC 2.4.2.14). Genes: purF (AWL63_13920, A0A1B3ZBU3)
  5-phospho-beta-D-ribosylamine + L-glutamate + diphosphate = 5-phospho-alpha-D-ribose 1-diphosphate + L-glutamine + H2O [RHEA:14905]
Step 2 of 2: phosphoribosylamine--glycine ligase (EC 6.3.4.13). Genes: purD (AWL63_06830, A0A1B3Z8H8)
  5-phospho-beta-D-ribosylamine + glycine + ATP = N(1)-(5-phospho-beta-D-ribosyl)glycinamide + ADP + phosphate + H(+) [RHEA:17453]

Sub-pathway: N(2)-formyl-N(1)-(5-phospho-D-ribosyl)glycinamide from N(1)-(5-phospho-D-ribosyl)glycinamide (10-formyl THF route)
Step 1 of 1: phosphoribosylglycinamide formyltransferase 1 (EC 2.1.2.2). Genes: purN (AWL63_17910, A0A1B3ZDN3)
  N(1)-(5-phospho-beta-D-ribosyl)glycinamide + (6R)-10-formyltetrahydrofolate = N(2)-formyl-N(1)-(5-phospho-beta-D-ribosyl)glycinamide + (6S)-5,6,7,8-tetrahydrofolate + H(+) [RHEA:15053]

Sub-pathway: 5-amino-1-(5-phospho-D-ribosyl)imidazole from N(2)-formyl-N(1)-(5-phospho-D-ribosyl)glycinamide
Step 1 of 2: phosphoribosylformylglycinamidine synthase (EC 6.3.5.3). Genes: purS (AWL63_20915, A0A1B3ZF72), purL (AWL63_21620, A0A1B3ZHV7)
  N(2)-formyl-N(1)-(5-phospho-beta-D-ribosyl)glycinamide + L-glutamine + ATP + H2O = 2-formamido-N(1)-(5-O-phospho-beta-D-ribosyl)acetamidine + L-glutamate + ADP + phosphate + H(+) [RHEA:17129]
Step 1 of 2: phosphoribosylformylglycinamidine synthase (EC 6.3.5.3); glutaminase (EC 3.5.1.2). Genes: purQ (AWL63_20920, A0A1B3ZF54)
  N(2)-formyl-N(1)-(5-phospho-beta-D-ribosyl)glycinamide + L-glutamine + ATP + H2O = 2-formamido-N(1)-(5-O-phospho-beta-D-ribosyl)acetamidine + L-glutamate + ADP + phosphate + H(+) [RHEA:17129]
  L-glutamine + H2O = L-glutamate + NH4(+) [RHEA:15889]
Step 2 of 2: phosphoribosylformylglycinamidine cyclo-ligase (EC 6.3.3.1). Genes: purM (AWL63_17905, A0A1B3ZDM9)
  2-formamido-N(1)-(5-O-phospho-beta-D-ribosyl)acetamidine + ATP = 5-amino-1-(5-phospho-beta-D-ribosyl)imidazole + ADP + phosphate + H(+) [RHEA:23032]

Sub-pathway: 5-amino-1-(5-phospho-D-ribosyl)imidazole-4-carboxylate from 5-amino-1-(5-phospho-D-ribosyl)imidazole (N5-CAIR route)
Step 1 of 2: 5-(carboxyamino)imidazole ribonucleotide synthase (EC 6.3.4.18). Genes: purK (AWL63_02215, A0A1B3Z6A9)
  5-amino-1-(5-phospho-beta-D-ribosyl)imidazole + hydrogencarbonate + ATP = 5-carboxyamino-1-(5-phospho-D-ribosyl)imidazole + ADP + phosphate + 2 H(+) [RHEA:19317]
Step 2 of 2: 5-(carboxyamino)imidazole ribonucleotide mutase (EC 5.4.99.18). Genes: purE (AWL63_02210, A0A1B3Z6B0)
  5-carboxyamino-1-(5-phospho-D-ribosyl)imidazole + H(+) = 5-amino-1-(5-phospho-D-ribosyl)imidazole-4-carboxylate [RHEA:13193]

Sub-pathway: 5-amino-1-(5-phospho-D-ribosyl)imidazole-4-carboxamide from 5-amino-1-(5-phospho-D-ribosyl)imidazole-4-carboxylate
Step 1 of 2: phosphoribosylaminoimidazolesuccinocarboxamide synthase (EC 6.3.2.6). Genes: purC (AWL63_20910, A0A1B3ZF48)
  5-amino-1-(5-phospho-D-ribosyl)imidazole-4-carboxylate + L-aspartate + ATP = (2S)-2-[5-amino-1-(5-phospho-beta-D-ribosyl)imidazole-4-carboxamido]succinate + ADP + phosphate + 2 H(+) [RHEA:22628]
Step 2 of 2: adenylosuccinate lyase (EC 4.3.2.2). Genes: AWL63_21520 (A0A1B3ZFE3)
  (2S)-2-[5-amino-1-(5-phospho-beta-D-ribosyl)imidazole-4-carboxamido]succinate = 5-amino-1-(5-phospho-beta-D-ribosyl)imidazole-4-carboxamide + fumarate [RHEA:23920]
  N(6)-(1,2-dicarboxyethyl)-AMP = fumarate + AMP [RHEA:16853]

Sub-pathway: formate from 10-formyl-5,6,7,8-tetrahydrofolate
Step 1 of 1: formyltetrahydrofolate deformylase (EC 3.5.1.10). Genes: purU (AWL63_01560, A0A1B3Z613), purU (AWL63_10485, A0A1B3ZA88), purU (AWL63_20140, A0A1B3ZER2)
  (6R)-10-formyltetrahydrofolate + H2O = (6S)-5,6,7,8-tetrahydrofolate + formate + H(+) [RHEA:19833]

Pathway: IMP biosynthesis via de novo pathway (purine metabolism) in Sphingomonas panacis.
